Pyruvate fermentation to lactate in Halobacillus dabanensis

Class: Fermentation. Proteins placed by automatic annotation (unreviewed entries).

Sub-pathway: (S)-lactate from pyruvate
Step 1 of 1: L-lactate dehydrogenase (EC 1.1.1.27). Genes: ldh (SAMN04487936_101325, A0A1I3PGV7)
  (S)-lactate + NAD(+) = pyruvate + NADH + H(+) [RHEA:23444]
